(R)-pantothenate biosynthesis in Zhongshania aliphaticivorans

Class: Cofactor biosynthesis. Proteins placed by automatic annotation (unreviewed entries).

Sub-pathway: (R)-pantoate from 3-methyl-2-oxobutanoate
Step 1 of 2: 3-methyl-2-oxobutanoate hydroxymethyltransferase (EC 2.1.2.11). Genes: panB (IHBHHGIJ_03603, A0A5S9QC40)
  (6R)-5,10-methylene-5,6,7,8-tetrahydrofolate + 3-methyl-2-oxobutanoate + H2O = 2-dehydropantoate + (6S)-5,6,7,8-tetrahydrofolate [RHEA:11824]
Step 2 of 2: 2-dehydropantoate 2-reductase (EC 1.1.1.169). Genes: IHBHHGIJ_02285 (A0A5S9PYR7), panE (IHBHHGIJ_03121, A0A5S9QJN7)
  (R)-pantoate + NADP(+) = 2-dehydropantoate + NADPH + H(+) [RHEA:16233]

Sub-pathway: beta-alanine from L-aspartate
Step 1 of 1: aspartate 1-decarboxylase (EC 4.1.1.11). Genes: panD (IHBHHGIJ_03601, A0A5S9Q9N9)
  L-aspartate + H(+) = beta-alanine + CO2 [RHEA:19497]

Sub-pathway: (R)-pantothenate from (R)-pantoate and beta-alanine
Step 1 of 1: pantoate--beta-alanine ligase (AMP-forming) (EC 6.3.2.1). Genes: panC (IHBHHGIJ_03602, A0A5S9QUD2)
  (R)-pantoate + beta-alanine + ATP = (R)-pantothenate + AMP + diphosphate + H(+) [RHEA:10912]
